Amine and polyamine biosynthesis

Organism: Pisum sativum
Source: Plant Reactome R-PSA-5096066; GO: amine biosynthetic process (GO:0009309)

Inferred computationally, by protein orthology, from the curated rice pathway; names of forms and residue numbers follow that pathway's proteins.

Parent pathway: Metabolism and regulation
Contains the pathways:
- Putrescine biosynthesis I
- Putrescine biosynthesis II
- Spermine biosynthesis
- Spermidine biosynthesis
- Allantoin degradation

Members (sub-pathways included) (15): KIW84_074181, Psat0s3493g0080, Psat0s3493g0120, Psat1g150280, Psat1g178360, Psat1g206560, Psat3g125480, Psat3g125520, Psat4g044040, Psat4g076080, Psat5g077760, Psat5g113480, Psat5g258120, Psat5g299520, Psat6g125320